Mureine biosynthesis in Candidatus Endoriftia persephone

Genome GCF_023733635.1 (Gammaproteobacteria); 11 of 11 orthologous groups present.

- MurA, UDP-N-acetylglucosamine enolpyruvyl transferase (COG0766; EC 2.5.1.7): L0Y14_RS01230 (WP_039960098.1, 419 aa)
- MurB, UDP-N-acetylmuramate dehydrogenase (COG0812; 1.3.1.98): L0Y14_RS04245 (WP_240991635.1, 295 aa)
- MurC, UDP-N-acetylmuramate-alanine ligase (COG0773; EC 6.3.2.8): L0Y14_RS04240 (WP_006474556.1, 479 aa), L0Y14_RS14745 (WP_006475084.1, 453 aa)
- MurD, UDP-N-acetylmuramoylalanine-D-glutamate ligase (COG0771; EC 6.3.2.9): L0Y14_RS04225 (WP_006474559.1, 451 aa)
- MurE, UDP-N-acetylmuramyl tripeptide synthase (COG0769; EC 6.3.2.13): L0Y14_RS04210 (WP_240991630.1, 510 aa)
- MurF, UDP-N-acetylmuramyl pentapeptide synthase (COG0770; EC 6.3.2.10): L0Y14_RS04215 (WP_006474561.1, 454 aa)
- Rfe, UDP-N-acetylmuramyl pentapeptide phosphotransferase/UDP-N-acetylglucosamine-1-phosphate transferase (COG0472; EC 2.7.8.13): L0Y14_RS00275 (WP_006475154.1, 337 aa), L0Y14_RS04220 (WP_005960915.1, 360 aa)
- MurG, UDP-N-acetylglucosamine:LPS N-acetylglucosamine transferase (COG0707; EC 2.4.1.227): L0Y14_RS04235 (WP_005960912.1, 360 aa)
- MurI, Glutamate racemase (COG0796; EC 5.1.1.3): L0Y14_RS10320 (WP_005966169.1, 264 aa)
- DdlA, D-alanine-D-alanine ligase (COG1181; EC 6.3.2.4): L0Y14_RS04250 (WP_006474554.1, 310 aa), L0Y14_RS12700 (WP_251859203.1, 361 aa)
- Alr, Alanine racemase (COG0787; EC 5.1.1.1): L0Y14_RS11060 (WP_006473911.1, 367 aa)
